A KEGG organism pathway
Organism: Mycobacterium branderi (Prokaryotes > Bacteria > Actinomycetota > Mycobacterium)
Derived from the reference map by orthology, which does not show that the pathway is active here.

Genes
- MBRA_24070: short-chain dehydrogenase [K00076; EC 1.1.1.159]
- MBRA_25160: oxidoreductase [K00076; EC 1.1.1.159]
- MBRA_32660: putative acid-CoA ligase [K15868; EC 6.2.1.7]
- MBRA_12830: AMP-dependent synthetase [K15868; EC 6.2.1.7]

This pathway is Secondary bile acid biosynthesis - Mycobacterium branderi.
KEGG pathway mbrd00121
Class: Metabolism > Lipid metabolism
